# Viral life cycle - HIV-1 - Dickeya lacustris
KEGG pathway dlc03250
Organism: Dickeya lacustris (Prokaryotes > Bacteria > Enterobacteria > Dickeya)
The steps and any description are KEGG's general ones. This genome's genes are matched to them by orthology.
Class: Genetic Information Processing > Information processing in viruses

## Genes
ppiA (O1Q98_13335): peptidylprolyl isomerase [K03767; EC 5.2.1.8]
